A KEGG organism pathway
Organism: Gracilinanus agilis (agile gracile opossum) (Eukaryotes > Animals > Mammals > Didelphimorphia)
Projected from a reference pathway through KEGG orthologs, so not all of it need apply to this organism.

Reaction sequence 1:
1. Pantothenate => D-4'-Phosphopantothenate. ATP + Pantothenate <=> ADP + D-4'-Phosphopantothenate (R03018, EC 2.7.1.33). Catalysed by type II pantothenate kinase: PANK3 (123235547), PANK2 (123236661), PANK1 (123238210).
2. D-4'-Phosphopantothenate => (R)-4'-Phosphopantothenoyl-L-cysteine. ATP + D-4'-Phosphopantothenate + L-Cysteine <=> AMP + Diphosphate + (R)-4'-Phosphopantothenoyl-L-cysteine (R04230, EC 6.3.2.51). Catalysed by phosphopantothenate---cysteine ligase (ATP): PPCS (123243216).
3. (R)-4'-Phosphopantothenoyl-L-cysteine => Pantetheine 4'-phosphate. (R)-4'-Phosphopantothenoyl-L-cysteine <=> Pantetheine 4'-phosphate + CO2 (R03269, EC 4.1.1.36). Catalysed by phosphopantothenoylcysteine decarboxylase: PPCDC (123236438).
4. Pantetheine 4'-phosphate <=> Dephospho-CoA. ATP + Pantetheine 4'-phosphate <=> Diphosphate + Dephospho-CoA (R03035, EC 2.7.7.3). Catalysed by phosphopantetheine adenylyltransferase / dephospho-CoA kinase: COASY (123247960).
5. Dephospho-CoA => CoA. ATP + Dephospho-CoA <=> ADP + CoA (R00130, EC 2.7.1.24). Catalysed by phosphopantetheine adenylyltransferase / dephospho-CoA kinase: COASY.

Further reactions:
L-Valine <=> 3-Methyl-2-oxobutanoic acid. L-Valine + 2-Oxoglutarate <=> 3-Methyl-2-oxobutanoic acid + L-Glutamate (R01214, EC 2.6.1.42). Catalysed by branched-chain amino acid aminotransferase: BCAT1 (123249431), BCAT2 (123256031).
L-Aspartate => beta-Alanine. L-Aspartate <=> beta-Alanine + CO2 (R00489, EC 4.1.1.11). Catalysed by sulfinoalanine decarboxylase / aspartate 1-decarboxylase: CSAD (123249058), GADL1 (123249296).
3-Aminopropanal => beta-Alanine. 3-Aminopropanal + NAD+ + H2O <=> beta-Alanine + NADH + H+ (R00904, EC 1.2.1.3). Catalysed by aldehyde dehydrogenase (NAD+): ALDH1B1 (123231267), ALDH16A1 (123240712), ALDH3A2 (123244491), ALDH2 (123244921).
Pantetheine 4'-phosphate <=> Dephospho-CoA. Dephospho-CoA + H2O <=> Pantetheine 4'-phosphate + AMP (R03036, EC 3.6.1.9). Catalysed by ectonucleotide pyrophosphatase/phosphodiesterase family member 1/3: ENPP3 (123245575), ENPP1 (123247912).
CoA + Apo-[acyl-carrier protein] => Acyl-carrier protein + Adenosine 3',5'-bisphosphate. CoA + Apo-[acyl-carrier protein] <=> Adenosine 3',5'-bisphosphate + Acyl-carrier protein (R01625, EC 2.7.8.-). Catalysed by 4'-phosphopantetheinyl transferase: AASDHPPT (123239014).
5,6-Dihydrouracil <=> Uracil. 5,6-Dihydrouracil + NADP+ <=> Uracil + NADPH + H+ (R00978, EC 1.3.1.2). Catalysed by dihydropyrimidine dehydrogenase (NADP+): DPYD (123243930).
5,6-Dihydrouracil => 3-Ureidopropionate. 5,6-Dihydrouracil + H2O <=> 3-Ureidopropionate (R02269, EC 3.5.2.2). Catalysed by dihydropyrimidinase: DPYS (123241037).
Pantetheine => Pantetheine 4'-phosphate. ATP + Pantetheine <=> ADP + Pantetheine 4'-phosphate (R02971, EC 2.7.1.33). Catalysed by type II pantothenate kinase: PANK3, PANK2, PANK1.
Pantetheine => Pantothenate. Pantetheine + H2O <=> Pantothenate + Cysteamine (R02973, EC 3.5.1.92). Catalysed by pantetheine hydrolase: 123245590, 123245591.
N-((R)-Pantothenoyl)-L-cysteine => (R)-4'-Phosphopantothenoyl-L-cysteine. ATP + N-((R)-Pantothenoyl)-L-cysteine <=> ADP + (R)-4'-Phosphopantothenoyl-L-cysteine (R04391, EC 2.7.1.33). Catalysed by type II pantothenate kinase: PANK3, PANK2, PANK1.

This pathway is Pantothenate and CoA biosynthesis - Gracilinanus agilis (agile gracile opossum).
KEGG pathway gas00770
Class: Metabolism > Metabolism of cofactors and vitamins

Modules complete in this genome:
Coenzyme A biosynthesis, pantothenate => CoA (M00120)
